# Starch and sucrose metabolism - Budorcas taxicolor (takin)
KEGG pathway btax00500
Organism: Budorcas taxicolor (takin) (Eukaryotes > Animals > Mammals > Artiodactyla)
Projected from a reference pathway through KEGG orthologs, so not all of it need apply to this organism.
Class: Metabolism > Carbohydrate metabolism

Glycogen biosynthesis, glucose-1P => glycogen/starch (module M00854, complete in this genome)
Step 1: D-Glucose 1-phosphate => UDP-glucose. UTP + D-Glucose 1-phosphate <=> Diphosphate + UDP-glucose (R00289, EC 2.7.7.9). Catalysed by UTP--glucose-1-phosphate uridylyltransferase: UGP2 (128055957).
Step 2: UDP-glucose => Amylose. UDP-glucose + Amylose <=> UDP + Amylose (R00292, EC 2.4.1.11). Catalysed by glycogen synthase: GYS2 (128048356), GYS1 (128063840); glycogenin: GYG1 (128045331), GYG2 (128069917).
Step 3: From the substrate of step 1: D-Glucose 1-phosphate => ADP-glucose. Reaction R00948. No gene is listed for this step.
Step 4: ADP-glucose => Amylose. Reaction R02421. No gene is listed for this step.
Step 5: Amylose <=> Starch (R02110, EC 2.4.1.18). Catalysed by 1,4-alpha-glucan branching enzyme: GBE1 (128044224).

Glycogen degradation, glycogen => glucose-6P (module M00855, complete in this genome)
Step 1: Starch => D-Glucose 1-phosphate. Starch + Orthophosphate <=> Amylose + D-Glucose 1-phosphate (R02111, EC 2.4.1.1). Catalysed by glycogen phosphorylase: PYGL (128054867), PYGB (128058219), PYGM (128069019); glycogen debranching enzyme: AGL (128044666).
Step 2: D-Glucose 1-phosphate <=> D-Glucose 6-phosphate (R08639, EC 5.4.2.2). Catalysed by phosphoglucomutase: PGM1 (128044620), 128067329.

Further reactions
* D-Glucose => D-Glucose 6-phosphate. ATP + D-Glucose <=> ADP + D-Glucose 6-phosphate (R00299, EC 2.7.1.1, 2.7.1.2). Catalysed by hexokinase: HKDC1 (128047716), HK1 (128048870), HK3 (128050838), HK2 (128055232); glucokinase: GCK (128046290).
* D-Glucose 6-phosphate => D-Glucose. D-Glucose 6-phosphate + H2O <=> D-Glucose + Orthophosphate (R00303, EC 3.1.3.9). Catalysed by glucose-6-phosphatase: G6PC2 (128043850), G6PC3 (128065296), G6PC1 (128065297).
* alpha,alpha-Trehalose => D-Glucose. alpha,alpha-Trehalose + H2O <=> 2 D-Glucose (R00010, EC 3.2.1.28). Catalysed by alpha,alpha-trehalase: TREH (128060897).
* D-Glucose 6-phosphate <=> D-Fructose 6-phosphate (R00771, EC 5.3.1.9). Catalysed by glucose-6-phosphate isomerase: GPI (128062928).
* D-Glucose 1-phosphate => alpha-D-Glucose 1,6-bisphosphate. 3-Phospho-D-glyceroyl phosphate + D-Glucose 1-phosphate <=> 3-Phospho-D-glycerate + alpha-D-Glucose 1,6-bisphosphate (R01660, EC 2.7.1.106). Catalysed by glucose-1,6-bisphosphate synthase: PGM2L1 (128060544).
* Cellobiose => D-Glucose. Cellobiose + H2O <=> 2 D-Glucose (R00306, EC 3.2.1.21). Catalysed by beta-glucosidase: 128049997.
* Cellodextrin => Cellobiose + D-Glucose. Cellodextrin + (n-2) H2O <=> (n-2) D-Glucose + Cellobiose (R02887, EC 3.2.1.21). Catalysed by beta-glucosidase: 128049997.
* Starch => D-Glucose. Starch + H2O <=> D-Glucose + Starch (R01790, EC 3.2.1.3). Catalysed by maltase-glucoamylase: 128046312.
* Starch <=> Dextrin + Maltose (R02112, EC 3.2.1.1). Catalysed by alpha-amylase: 128044657, 128045550.
* Maltose => D-Glucose. Maltose + H2O <=> 2 D-Glucose (R00028, EC 3.2.1.20). Catalysed by maltase-glucoamylase: 128046312; lysosomal alpha-glucosidase: GAA (128064515); neutral alpha-glucosidase C: GANC (128053910).
* Dextrin => D-Glucose. Dextrin + H2O <=> D-Glucose + Dextrin (R01791, EC 3.2.1.10, 3.2.1.3). Catalysed by sucrase-isomaltase: SI (128043833); maltase-glucoamylase: 128046312.
* Maltodextrin => Maltose. Maltodextrin + H2O <=> Maltose (R11262, EC 3.2.1.1). Catalysed by alpha-amylase: 128044657, 128045550.
* UDP-glucose => D-Glucose 1-phosphate. UDP-glucose + H2O <=> UMP + D-Glucose 1-phosphate (R00287, EC 3.6.1.9). Catalysed by ectonucleotide pyrophosphatase/phosphodiesterase family member 1/3: ENPP1 (128053186), ENPP3 (128053404).
* Sucrose => D-Glucose + D-Fructose. Sucrose + H2O <=> D-Fructose + D-Glucose (R00801, EC 3.2.1.10, 3.2.1.20, 3.2.1.48). Catalysed by sucrase-isomaltase: SI; maltase-glucoamylase: 128046312; lysosomal alpha-glucosidase: GAA; neutral alpha-glucosidase C: GANC.
* D-Fructose => D-Fructose 6-phosphate. ATP + D-Fructose <=> ADP + D-Fructose 6-phosphate (R00760, EC 2.7.1.1). Catalysed by hexokinase: HKDC1, HK1, HK3, HK2.
* Isomaltose => D-Glucose. Isomaltose + H2O <=> alpha-D-Glucose + D-Glucose (R01718, EC 3.2.1.10). Catalysed by sucrase-isomaltase: SI.
* beta-D-Glucoside => D-Glucose. beta-D-Glucoside + H2O <=> D-Glucose + ROH (R03527, EC 3.2.1.21). Catalysed by beta-glucosidase: 128049997.

Other genes on the map
* PGM2 (128049730): phosphopentomutase [K15779; EC 5.4.2.2, 5.4.2.7]

Modules complete in this genome
* Glycogen degradation, glycogen => glucose-6P (M00855)
* Glycogen biosynthesis, glucose-1P => glycogen/starch (M00854)
